Organism: Tarenaya hassleriana
Source: SpiderflowerCyc enzyme list, placed on PMN pathways by enzyme name (computationally predicted pathway/genome database)

Reactions in order:
1. 4 H2O + GTP => 3 H+ + 2 phosphate + 2,5-diamino-6-(5-phospho-D-ribosylamino)pyrimidin-4(3H)-one + formate (EC 3.5.4.25)
   enzyme: GTP cyclohydrolase II, encoded by LOC104818446, LOC104807677, LOC104810798
2. H+ + H2O + 2,5-diamino-6-(5-phospho-D-ribosylamino)pyrimidin-4(3H)-one => 5-amino-6-(5-phospho-D-ribosylamino)uracil + ammonium (EC 3.5.4.26)
   enzyme: diaminohydroxyphosphoribosylaminopyrimidine deaminase, encoded by LOC104812937
3. 5-amino-6-(5-phospho-D-ribosylamino)uracil + NADPH + H+ => 5-amino-6-(5-phospho-D-ribitylamino)uracil + NADP+ (EC 1.1.1.193)
   enzyme: 5-amino-6-(5-phosphoribosylamino)uracil reductase, encoded by LOC104801872
4. 5-amino-6-(5-phospho-D-ribitylamino)uracil + H2O => 5-amino-6-(D-ribitylamino)uracil + phosphate (EC 3.1.3.104)
   enzyme: 5-amino-6-(5-phospho-D-ribitylamino)uracil phosphatase, encoded by LOC104814486, LOC104823175, LOC104826835, LOC104806390
5. D-ribulose 5-phosphate => H+ + formate + 1-deoxy-L-glycero-tetrulose 4-phosphate (EC 4.1.99.12)
   enzyme: 3,4-dihydroxy-2-butanone-4-phosphate synthase, encoded by LOC104818446, LOC104807677
6. 5-amino-6-(D-ribitylamino)uracil + 1-deoxy-L-glycero-tetrulose 4-phosphate => H+ + 6,7-dimethyl-8-(1-D-ribityl)lumazine + phosphate + 2 H2O (EC 2.5.1.78)
   enzyme: 6,7-dimethyl-8-ribityllumazine synthase, encoded by LOC104802349, LOC104804375
   follows step 4
7. H+ + 2 6,7-dimethyl-8-(1-D-ribityl)lumazine => 5-amino-6-(D-ribitylamino)uracil + riboflavin (EC 2.5.1.9)
   enzyme: riboflavin synthase, encoded by LOC104824701
8. ATP + riboflavin => FMN + ADP + H+ (EC 2.7.1.26)
   enzyme: riboflavin kinase, encoded by LOC104812699, LOC104816864, LOC104821498
9. FMN + ATP + H+ <=> FAD + diphosphate (EC 2.7.7.2)
   enzyme: FMN adenylyltransferase, encoded by LOC104818378, LOC104823232, LOC104800739, LOC104826918

Genes (19): LOC104818446, LOC104807677, LOC104810798, LOC104812937, LOC104801872, LOC104814486, LOC104823175, LOC104826835, LOC104806390, LOC104802349, LOC104804375, LOC104824701, LOC104812699, LOC104816864, LOC104821498, LOC104818378, LOC104823232, LOC104800739, LOC104826918

The pathway described above is: flavin biosynthesis I (bacteria and plants)

Identifier: RIBOSYN2-PWY
Synonyms: riboflavin, FMN and FAD biosynthesis; vitamin B2 biosynthesis
Pathway class: Flavin Biosynthesis
Evidence in the reference record: experimental

Summary (from the reference record of this pathway):
General background: Riboflavin (vitamin B2) is produced exclusively in microorganisms and plants and has to be taken up by humans through their diet. In addition, a large amount of riboflavin is manufactured biotechnically to satisfy the need for this vitamin in human and animal nutrition and as a food colorant [PMID 16010344]. Riboflavin is the precursor for the flavocoenzymes FMN and FAD which constitute essential cofactors in crucial life processes in all organisms such as electron transport, photosynthesis, fatty acid oxidation and vitamin metabolism [PMID 16183635]. About the pathway: The biosynthesis of riboflavin is fed by two branches and is built from one molecule of GTP and two molecules of ribulose 5-phosphate. The first committed step in the pathway is catalyzed by GTP cyclohydrolase II which is a bifunctional enzyme also expressing 3,4-dihydroxy-2-butanone 4-phosphate synthase activity. Therefore the enzyme catalyzes the first steps in both branches, i.e. the formation of the pyrimidine and of the carbohydrate from GTP and ribulose-5-phosphate, respectively [PMID 7642114] [PMID 10783978]. The deamination of the reaction product 2,5-diamino-6-ribosylamino-4(3H)-pyrimidinone 5'-phosphate to form 5-amino-6-ribosylamino-2,4(1H,3H)-pyrimidinedione 5'-phosphate is carried out by diaminohydroxyphosphoribosylaminopyrimidine deaminase which activity has been demonstrated in Arabidopsis thaliana [PMID 15208317]. The further metabolization to 5-amino-6-ribitylamino-2,4(1H,3H)-pyrimidinedione occurs by the consecutive action of a reductase and a phosphatase which both have not yet been identified in Arabidopsis. The condensation of that pyrimidine derivative with 3,4-dihydroxy-2-butanone-4-phosphate (from the ribulose 5-phosphate branch) to afford 6,7-dimethyl-8-ribityllumazine is carried out by 6,7-dimethyl-8-ribityllumazine (DMRL) synthase [PMID 10419541], an enzyme with a complex structure of 60 identical 16.5-kDa subunits [PMID 10595538]. The following dismutation of 6,7-dimethyl-8-ribityllumazine to form riboflavin is catalyzed by riboflavin synthase. The dismutation side-product 5-amino-6-ribitylamino-2,4(1H,3H)-pyrimidinedione is than recycled and fed back to the riboflavin biosynthetic route [PMID 15927885]. Beyond the scope of riboflavin biosynthesis the formation of the flavocoenzymes FMN and FAD is catalyzed by two phosphotransferases, i.e. riboflavin kinase and FMN adenylyltransferase, respectively. The former enzyme has been identified and characterized in Arabidopsis actually demonstrating the bifunctional nature of the enzyme as riboflavin synthase/FMN hydrolase [PMID 16183635].
